FAD biosynthesis in Stakelama pacifica

Class: Cofactor biosynthesis. Proteins placed by automatic annotation (unreviewed entries).

Sub-pathway: FAD from FMN
Step 1 of 1: FAD synthase (EC 2.7.7.2); riboflavin kinase (EC 2.7.1.26). Genes: EV664_102113 (A0A4R6FUK6)
  FMN + ATP + H(+) = FAD + diphosphate [RHEA:17237]
  riboflavin + ATP = FMN + ADP + H(+) [RHEA:14357]
